Organism: Gluconacetobacter asukensis. Proteins placed by automatic annotation (unreviewed entries).

Sub-pathway: N-formimidoyl-L-glutamate from L-histidine
Step 2 of 3: urocanate hydratase (EC 4.2.1.49). Genes: HLH35_00365 (A0A7W4P1D2)
  4-imidazolone-5-propanoate = trans-urocanate + H2O [RHEA:13101]

Pathway: L-histidine degradation into L-glutamate (amino-acid degradation) in Gluconacetobacter asukensis.
